N(7)-methylguanine-tRNA biosynthesis in Botrytis tulipae

Class: tRNA modification. Proteins placed by automatic annotation (unreviewed entries).

Member: tRNA (guanine(46)-N(7))-methyltransferase (EC 2.1.1.33). Genes: TRM8 (BTUL_0048g00470, A0A4Z1EV03)
  guanosine(46) in tRNA + S-adenosyl-L-methionine = N(7)-methylguanosine(46) in tRNA + S-adenosyl-L-homocysteine [RHEA:42708]
Other members. Genes: BTUL_0059g00530 (A0A4Z1EP07)
